EMBL GEMs Virgibacillus dokdonensis Marseille P2545: Galactose metabolism
Organism: Virgibacillus dokdonensis Marseille P2545
5 reactions and 4 genes.
The model file names no subsystems; reactions are grouped by the subsystem or pathway that their identifiers have in BiGG, VMH, KEGG or MetaCyc, so a group may be only a fragment of its pathway.

- H2O + Lactose-6-phosphate => D-Glucose + D-Galactose 6-phosphate in the cytosol. 6-phospho-beta-galactosidase, encoded by WP_077702914.1.
- D-Galactose 6-phosphate <=> D-Tagatose 6-phosphate in the cytosol. Galactose-6-phosphate isomerase, encoded by WP_077706564.1 and WP_077706565.1.
- Alpha-D-Galactose 1-phosphate + H+ + UTP <=> Diphosphate + UDPgalactose in the cytosol. Galactose 1 phosphate uridylyltransferase (EC 2.7.7.64), encoded by WP_077706332.1.
- H2O + Tryptophanyl-beta-D-glucuronide => D-Glucuronate + H+ + L-Tryptophan in the cytosol. Beta-glucuronidase (tryptophanyl), no gene assigned.
- L-Tryptophan + UDP-D-glucuronate <=> UDP + Tryptophanyl-beta-D-glucuronide in the cytosol. Glucuronosyltransferase (tryptophanyl), no gene assigned.

Genes: WP_077702914.1, WP_077706564.1, WP_077706565.1, WP_077706332.1